RNA processing > pre-RNA splicing > U2-type-intron-specific major spliceosome > U2 small nuclear ribonucleoprotein particle (snRNP) > protein factor (U2A)
Zea mays, MapMan bin assignment (MapMan store resource 537)

Identifier: 16.1.1.2.1
Parent bin: RNA processing > pre-RNA splicing > U2-type-intron-specific major spliceosome > U2 small nuclear ribonucleoprotein particle (snRNP)

Genes assigned to this bin (1):
- LOC114574136 (uncharacterized LOC114574136)
